Clusters of the STRING functional association network
Organism: Strongylocentrotus purpuratus

Transmembrane receptor protein tyrosine kinase activity: W4Y398_STRPU, W4Y9Q0_STRPU, W4YAI1_STRPU, W4YPQ5_STRPU, W4YS74_STRPU, W4YV10_STRPU, W4YX14_STRPU, W4ZJ23_STRPU
Mixed, incl. Glycosyl hydrolase family 1, and Signaling by FGFR: FGFR, W4XAB6_STRPU, W4XAP2_STRPU, W4XBC0_STRPU, W4XHD3_STRPU, Sdc, W4XKW9_STRPU, W4XLJ5_STRPU, W4XMD4_STRPU, W4XS46_STRPU, W4XSD7_STRPU, W4XYC0_STRPU, W4XZ12_STRPU, W4Y1W3_STRPU, W4YB28_STRPU, W4YHC2_STRPU, W4YIK7_STRPU, W4YLN0_STRPU, W4YLP6_STRPU, W4YRP3_STRPU, W4YV57_STRPU, W4YVE9_STRPU, W4YXV6_STRPU, FGFRL1, W4YXW0_STRPU, W4YYU5_STRPU, W4Z177_STRPU, W4Z178_STRPU, W4Z2U2_STRPU, W4Z6E7_STRPU, W4Z9G1_STRPU, W4Z9Q7_STRPU, W4ZB03_STRPU, W4ZCJ1_STRPU, W4ZD98_STRPU, W4ZG88_STRPU, W4ZIN3_STRPU, W4ZJB4_STRPU, W4ZJV1_STRPU
Glycosyl hydrolase family 1, and Signaling by FGFR: FGFR, W4XBC0_STRPU, Sdc, W4XKW9_STRPU, W4XLJ5_STRPU, W4XS46_STRPU, W4XSD7_STRPU, W4XYC0_STRPU, W4XZ12_STRPU, W4YIK7_STRPU, W4YLN0_STRPU, W4YLP6_STRPU, W4YVE9_STRPU, W4YXV6_STRPU, FGFRL1, W4YXW0_STRPU, W4Z177_STRPU, W4Z178_STRPU, W4Z2U2_STRPU, W4Z6E7_STRPU, W4Z9Q7_STRPU, W4ZCJ1_STRPU, W4ZG88_STRPU, W4ZJB4_STRPU, W4ZJV1_STRPU
Glycosyl hydrolase family 1, and Signaling by FGFR: FGFR, Sdc, W4XKW9_STRPU, W4XLJ5_STRPU, W4XS46_STRPU, W4XYC0_STRPU, W4XZ12_STRPU, W4YIK7_STRPU, W4YLN0_STRPU, W4YLP6_STRPU, W4YVE9_STRPU, W4YXV6_STRPU, FGFRL1, W4Z178_STRPU, W4Z2U2_STRPU, W4Z9Q7_STRPU, W4ZCJ1_STRPU, W4ZG88_STRPU, W4ZJV1_STRPU
Signaling by FGFR, and Putative band 4.1 homologues binding motif: FGFR, Sdc, W4XKW9_STRPU, W4XLJ5_STRPU, W4XS46_STRPU, W4YLN0_STRPU, W4YLP6_STRPU, W4YVE9_STRPU, W4YXV6_STRPU, FGFRL1, W4Z178_STRPU, W4ZJV1_STRPU
Mixed, incl. Fibroblast growth factor receptor binding, and Putative band 4.1 homologues binding motif: Sdc, W4XS46_STRPU, W4YXV6_STRPU, FGFRL1, W4ZJV1_STRPU
Glycosyl hydrolase family 1: W4XYC0_STRPU, W4XZ12_STRPU, W4YIK7_STRPU, W4Z2U2_STRPU, W4ZCJ1_STRPU
Trunk segmentation, and Pirin: W4XAB6_STRPU, W4XHD3_STRPU, W4XMD4_STRPU, W4YB28_STRPU, W4YHC2_STRPU, W4YV57_STRPU, W4YYU5_STRPU, W4Z9G1_STRPU, W4ZB03_STRPU, W4ZIN3_STRPU
Trunk segmentation, and Pirin: W4XAB6_STRPU, W4XMD4_STRPU, W4YYU5_STRPU, W4ZB03_STRPU, W4ZIN3_STRPU
Type I hemidesmosome assembly, and Transmembrane receptor protein tyrosine kinase activity: W4XW21_STRPU, W4YH10_STRPU, W4YM10_STRPU, W4YUS8_STRPU, W4YXP4_STRPU
RZZ complex: W4XUU1_STRPU, W4XXK5_STRPU, W4Y091_STRPU, W4Y882_STRPU, W4YKW9_STRPU, W4ZAR0_STRPU
Mixed, incl. Basic region leucin zipper, and Chitin metabolic process: Hlf, H3JDD3_STRPU, W4XA67_STRPU, W4XDM0_STRPU, W4XDM9_STRPU, W4XEJ0_STRPU, W4XEQ6_STRPU, W4XF93_STRPU, W4XJ13_STRPU, W4XJ26_STRPU, W4XKW5_STRPU, W4XL41_STRPU, W4XLJ6_STRPU, W4XN63_STRPU, W4XN64_STRPU, W4XPT8_STRPU, W4XQ26_STRPU, W4XQR3_STRPU, W4XRE9_STRPU, W4XRI9_STRPU, W4XSU1_STRPU, W4XZY9_STRPU, W4Y166_STRPU, W4Y3W8_STRPU, W4Y4I9_STRPU, W4Y4J3_STRPU, W4Y560_STRPU, W4Y5K5_STRPU, W4Y634_STRPU, W4Y635_STRPU, W4Y6Y4_STRPU, W4Y7C0_STRPU, W4Y9A7_STRPU, W4YFJ1_STRPU, W4YFJ3_STRPU, W4YGY8_STRPU, W4YJX1_STRPU, W4YKY5_STRPU, W4YP61_STRPU, W4YQB2_STRPU, W4YQL2_STRPU, W4YSX7_STRPU, W4YUS9_STRPU, W4YXI1_STRPU, W4YXI2_STRPU, W4YZ72_STRPU, W4Z0E7_STRPU, W4Z0Y0_STRPU, W4Z3K8_STRPU, W4Z4K1_STRPU, W4Z7J2_STRPU, W4ZBS2_STRPU, W4ZBZ1_STRPU, W4ZFA4_STRPU, W4ZI92_STRPU, W4ZIJ2_STRPU, W4ZK79_STRPU, W4ZL45_STRPU
Mixed, incl. Basic region leucin zipper, and Chitin metabolic process: Hlf, H3JDD3_STRPU, W4XA67_STRPU, W4XDM0_STRPU, W4XDM9_STRPU, W4XEJ0_STRPU, W4XF93_STRPU, W4XJ26_STRPU, W4XKW5_STRPU, W4XL41_STRPU, W4XLJ6_STRPU, W4XN63_STRPU, W4XN64_STRPU, W4XQ26_STRPU, W4XQR3_STRPU, W4XRE9_STRPU, W4XRI9_STRPU, W4XSU1_STRPU, W4XZY9_STRPU, W4Y166_STRPU, W4Y3W8_STRPU, W4Y4I9_STRPU, W4Y4J3_STRPU, W4Y5K5_STRPU, W4Y634_STRPU, W4Y635_STRPU, W4Y7C0_STRPU, W4Y9A7_STRPU, W4YFJ1_STRPU, W4YFJ3_STRPU, W4YGY8_STRPU, W4YKY5_STRPU, W4YP61_STRPU, W4YQB2_STRPU, W4YQL2_STRPU, W4YSX7_STRPU, W4YUS9_STRPU, W4YXI1_STRPU, W4YXI2_STRPU, W4YZ72_STRPU, W4Z0E7_STRPU, W4Z0Y0_STRPU, W4Z3K8_STRPU, W4Z4K1_STRPU, W4Z7J2_STRPU, W4ZBS2_STRPU, W4ZBZ1_STRPU, W4ZI92_STRPU, W4ZIJ2_STRPU, W4ZK79_STRPU, W4ZL45_STRPU
Mixed, incl. Basic region leucin zipper, and Chitin metabolic process: Hlf, H3JDD3_STRPU, W4XA67_STRPU, W4XDM0_STRPU, W4XDM9_STRPU, W4XEJ0_STRPU, W4XF93_STRPU, W4XKW5_STRPU, W4XN63_STRPU, W4XN64_STRPU, W4XQ26_STRPU, W4XQR3_STRPU, W4XRI9_STRPU, W4XZY9_STRPU, W4Y166_STRPU, W4Y3W8_STRPU, W4Y4I9_STRPU, W4Y4J3_STRPU, W4Y5K5_STRPU, W4Y634_STRPU, W4Y635_STRPU, W4Y9A7_STRPU, W4YFJ1_STRPU, W4YFJ3_STRPU, W4YGY8_STRPU, W4YKY5_STRPU, W4YP61_STRPU, W4YQB2_STRPU, W4YQL2_STRPU, W4YSX7_STRPU, W4YUS9_STRPU, W4YXI1_STRPU, W4YXI2_STRPU, W4YZ72_STRPU, W4Z0E7_STRPU, W4Z0Y0_STRPU, W4Z3K8_STRPU, W4Z4K1_STRPU, W4ZIJ2_STRPU, W4ZK79_STRPU, W4ZL45_STRPU
Mixed, incl. Chitin metabolic process, and Basic region leucin zipper: Hlf, H3JDD3_STRPU, W4XKW5_STRPU, W4XN63_STRPU, W4XN64_STRPU, W4XQR3_STRPU, W4XRI9_STRPU, W4Y166_STRPU, W4Y3W8_STRPU, W4Y5K5_STRPU, W4YFJ1_STRPU, W4YFJ3_STRPU, W4YGY8_STRPU, W4YQB2_STRPU, W4YQL2_STRPU, W4YXI1_STRPU, W4YXI2_STRPU, W4YZ72_STRPU, W4Z0Y0_STRPU, W4Z3K8_STRPU, W4Z4K1_STRPU, W4ZIJ2_STRPU, W4ZL45_STRPU
Chitin metabolic process, and Basic region leucin zipper: Hlf, W4XN63_STRPU, W4XN64_STRPU, W4XQR3_STRPU, W4XRI9_STRPU, W4Y166_STRPU, W4Y3W8_STRPU, W4Y5K5_STRPU, W4YFJ1_STRPU, W4YGY8_STRPU, W4YQB2_STRPU, W4YQL2_STRPU, W4YXI1_STRPU, W4YXI2_STRPU, W4YZ72_STRPU, W4Z0Y0_STRPU, W4Z3K8_STRPU, W4Z4K1_STRPU
Mixed, incl. Chitin metabolic process, and N-acetyl-beta-D-galactosaminidase activity: Hlf, W4XN63_STRPU, W4XN64_STRPU, W4XQR3_STRPU, W4XRI9_STRPU, W4Y166_STRPU, W4YGY8_STRPU, W4YQB2_STRPU, W4YQL2_STRPU, W4YXI2_STRPU, W4Z0Y0_STRPU, W4Z4K1_STRPU
Mixed, incl. N-acetyl-beta-D-galactosaminidase activity, and Chitin metabolic process: W4XRI9_STRPU, W4YGY8_STRPU, W4YQB2_STRPU, W4YXI2_STRPU, W4Z0Y0_STRPU, W4Z4K1_STRPU
Mixed, incl. Positive regulation of protein binding, and Regulation of integrin-mediated signaling pathway: W4XDM0_STRPU, W4XDM9_STRPU, W4XEJ0_STRPU, W4XQ26_STRPU, W4XZY9_STRPU, W4Y4I9_STRPU, W4Y4J3_STRPU, W4Y634_STRPU, W4Y635_STRPU, W4Y9A7_STRPU, W4YKY5_STRPU, W4YP61_STRPU, W4YUS9_STRPU, W4Z0E7_STRPU, W4ZK79_STRPU
Mixed, incl. Positive regulation of protein binding, and Regulation of integrin-mediated signaling pathway: W4XDM9_STRPU, W4XEJ0_STRPU, W4XQ26_STRPU, W4Y4I9_STRPU, W4Y4J3_STRPU, W4Y634_STRPU, W4Y9A7_STRPU, W4YKY5_STRPU, W4YUS9_STRPU, W4Z0E7_STRPU
Regulation of integrin-mediated signaling pathway, and Positive regulation of protein binding: W4XDM9_STRPU, W4XEJ0_STRPU, W4Y4I9_STRPU, W4Y9A7_STRPU, W4Z0E7_STRPU
Mixed, incl. Sjogrens syndrome/scleroderma autoantigen 1 (Autoantigen p27), and Cut8, nuclear proteasome tether protein: W4XLJ6_STRPU, W4XSU1_STRPU, W4Y7C0_STRPU, W4Z7J2_STRPU, W4ZBS2_STRPU, W4ZBZ1_STRPU
Mostly uncharacterized, incl. SET (Su(var)3-9, Enhancer-of-zeste, Trithorax) domain: W4XEQ6_STRPU, W4XJ13_STRPU, W4XPT8_STRPU, W4Y560_STRPU, W4Y6Y4_STRPU, W4YJX1_STRPU, W4ZFA4_STRPU
Uncharacterized: W4XCL0_STRPU, W4XTZ1_STRPU, W4Y6U3_STRPU, W4Y7M4_STRPU, W4Y856_STRPU, W4YCC5_STRPU, W4YQ13_STRPU, W4YVK9_STRPU, W4Z6Z6_STRPU, W4Z8P4_STRPU, W4ZIY9_STRPU
Uncharacterized: W4XCL0_STRPU, W4XTZ1_STRPU, W4Y856_STRPU, W4YCC5_STRPU, W4YVK9_STRPU, W4ZIY9_STRPU
Mixed, incl. G-protein beta:gamma signalling, and Ion channel regulatory protein UNC-93: W4X9G5_STRPU, W4XB58_STRPU, W4XBI6_STRPU, W4XBJ6_STRPU, W4XBU7_STRPU, W4XD35_STRPU, W4XFR6_STRPU, W4XG31_STRPU, W4XHC5_STRPU, W4XK01_STRPU, W4XMV9_STRPU, W4XQU3_STRPU, W4XQU9_STRPU, W4XUW4_STRPU, W4XVH2_STRPU, W4XY99_STRPU, W4Y072_STRPU, W4Y5R0_STRPU, W4Y5W7_STRPU, W4Y7F2_STRPU, W4YAK6_STRPU, W4YAK7_STRPU, W4YD84_STRPU, W4YE14_STRPU, W4YH52_STRPU, W4YH53_STRPU, W4YID6_STRPU, W4YIM1_STRPU, W4YIZ2_STRPU, W4YJX3_STRPU, W4YLY1_STRPU, W4YMD1_STRPU, W4YQD8_STRPU, W4YRA7_STRPU, W4YRV9_STRPU, W4YSK6_STRPU, W4YT70_STRPU, W4YU53_STRPU, W4YWB7_STRPU, W4YXM3_STRPU, W4YXU7_STRPU, W4YZN4_STRPU, W4Z086_STRPU, W4Z1J1_STRPU, W4Z2E0_STRPU, W4Z5L6_STRPU, W4Z672_STRPU, W4Z7R0_STRPU, W4Z8H0_STRPU, W4ZCV5_STRPU, W4ZHX6_STRPU
Mixed, incl. G-protein beta:gamma signalling, and Ion channel regulatory protein UNC-93: W4X9G5_STRPU, W4XB58_STRPU, W4XBI6_STRPU, W4XBJ6_STRPU, W4XBU7_STRPU, W4XD35_STRPU, W4XFR6_STRPU, W4XG31_STRPU, W4XHC5_STRPU, W4XK01_STRPU, W4XMV9_STRPU, W4XQU3_STRPU, W4XQU9_STRPU, W4XUW4_STRPU, W4XVH2_STRPU, W4XY99_STRPU, W4Y5R0_STRPU, W4Y5W7_STRPU, W4Y7F2_STRPU, W4YD84_STRPU, W4YE14_STRPU, W4YH53_STRPU, W4YID6_STRPU, W4YIM1_STRPU, W4YIZ2_STRPU, W4YJX3_STRPU, W4YLY1_STRPU, W4YMD1_STRPU, W4YQD8_STRPU, W4YRA7_STRPU, W4YRV9_STRPU, W4YSK6_STRPU, W4YT70_STRPU, W4YU53_STRPU, W4YWB7_STRPU, W4YXU7_STRPU, W4YZN4_STRPU, W4Z086_STRPU, W4Z1J1_STRPU, W4Z2E0_STRPU, W4Z5L6_STRPU, W4Z672_STRPU, W4Z7R0_STRPU, W4Z8H0_STRPU, W4ZCV5_STRPU, W4ZHX6_STRPU
Centromere complex assembly, and NMS complex: W4X9M8_STRPU, W4XK46_STRPU, W4XRZ5_STRPU, W4Y037_STRPU, W4Y5K0_STRPU, W4YI13_STRPU, W4YK18_STRPU, W4YMY8_STRPU, W4YQ16_STRPU, W4YT77_STRPU, W4YXN3_STRPU, W4YYZ4_STRPU, W4YZX8_STRPU, W4Z2K9_STRPU, W4Z8J2_STRPU, W4ZHQ6_STRPU, W4ZKL3_STRPU, W4ZKP8_STRPU
Mixed, incl. G-protein beta:gamma signalling, and Ion channel regulatory protein UNC-93: W4X9G5_STRPU, W4XB58_STRPU, W4XBI6_STRPU, W4XBJ6_STRPU, W4XBU7_STRPU, W4XFR6_STRPU, W4XG31_STRPU, W4XHC5_STRPU, W4XK01_STRPU, W4XQU3_STRPU, W4XQU9_STRPU, W4XUW4_STRPU, W4XVH2_STRPU, W4XY99_STRPU, W4Y5R0_STRPU, W4Y5W7_STRPU, W4Y7F2_STRPU, W4YE14_STRPU, W4YID6_STRPU, W4YIM1_STRPU, W4YIZ2_STRPU, W4YJX3_STRPU, W4YLY1_STRPU, W4YMD1_STRPU, W4YQD8_STRPU, W4YRA7_STRPU, W4YRV9_STRPU, W4YSK6_STRPU, W4YT70_STRPU, W4YU53_STRPU, W4YWB7_STRPU, W4YXU7_STRPU, W4YZN4_STRPU, W4Z086_STRPU, W4Z1J1_STRPU, W4Z2E0_STRPU, W4Z5L6_STRPU, W4Z672_STRPU, W4Z7R0_STRPU, W4Z8H0_STRPU, W4ZCV5_STRPU
Mixed, incl. G-protein beta:gamma signalling, and Ion channel regulatory protein UNC-93: W4XBJ6_STRPU, W4XBU7_STRPU, W4XG31_STRPU, W4XHC5_STRPU, W4XK01_STRPU, W4XQU9_STRPU, W4XUW4_STRPU, W4XVH2_STRPU, W4XY99_STRPU, W4Y5W7_STRPU, W4Y7F2_STRPU, W4YE14_STRPU, W4YIM1_STRPU, W4YIZ2_STRPU, W4YJX3_STRPU, W4YMD1_STRPU, W4YQD8_STRPU, W4YRV9_STRPU, W4YSK6_STRPU, W4YT70_STRPU, W4YU53_STRPU, W4YWB7_STRPU, W4YXU7_STRPU, W4YZN4_STRPU, W4Z086_STRPU, W4Z1J1_STRPU, W4Z2E0_STRPU, W4Z5L6_STRPU, W4Z672_STRPU, W4Z7R0_STRPU, W4Z8H0_STRPU
Mixed, incl. Ion channel regulatory protein UNC-93, and MFS_1 like family: W4XBJ6_STRPU, W4XBU7_STRPU, W4XG31_STRPU, W4XHC5_STRPU, W4XK01_STRPU, W4XQU9_STRPU, W4XY99_STRPU, W4Y5W7_STRPU, W4Y7F2_STRPU, W4YE14_STRPU, W4YIM1_STRPU, W4YIZ2_STRPU, W4YJX3_STRPU, W4YMD1_STRPU, W4YQD8_STRPU, W4YSK6_STRPU, W4YT70_STRPU, W4YU53_STRPU, W4YXU7_STRPU, W4Z086_STRPU, W4Z1J1_STRPU, W4Z2E0_STRPU, W4Z5L6_STRPU, W4Z672_STRPU, W4Z7R0_STRPU, W4Z8H0_STRPU
Mixed, incl. Ion channel regulatory protein UNC-93, and Cysteine transport: W4XBJ6_STRPU, W4XBU7_STRPU, W4XHC5_STRPU, W4XK01_STRPU, W4XQU9_STRPU, W4XY99_STRPU, W4Y5W7_STRPU, W4Y7F2_STRPU, W4YE14_STRPU, W4YIM1_STRPU, W4YIZ2_STRPU, W4YJX3_STRPU, W4YSK6_STRPU, W4YT70_STRPU, W4YXU7_STRPU, W4Z086_STRPU, W4Z1J1_STRPU, W4Z2E0_STRPU, W4Z5L6_STRPU, W4Z672_STRPU, W4Z8H0_STRPU
Centromere complex assembly: W4X9M8_STRPU, W4XK46_STRPU, W4Y5K0_STRPU, W4YI13_STRPU, W4YK18_STRPU, W4YMY8_STRPU, W4YT77_STRPU, W4Z2K9_STRPU, W4ZHQ6_STRPU, W4ZKL3_STRPU, W4ZKP8_STRPU
Mixed, incl. Ion channel regulatory protein UNC-93, and Cysteine transport: W4XBJ6_STRPU, W4XBU7_STRPU, W4XHC5_STRPU, W4XQU9_STRPU, W4XY99_STRPU, W4Y7F2_STRPU, W4YE14_STRPU, W4YIM1_STRPU, W4YIZ2_STRPU, W4YJX3_STRPU, W4YT70_STRPU, W4Z086_STRPU, W4Z1J1_STRPU, W4Z2E0_STRPU, W4Z672_STRPU, W4Z8H0_STRPU
Mixed, incl. Cysteine transport, and Brush border membrane: W4XBJ6_STRPU, W4XHC5_STRPU, W4Y7F2_STRPU, W4YE14_STRPU, W4YIM1_STRPU, W4YJX3_STRPU, W4YT70_STRPU, W4Z1J1_STRPU, W4Z2E0_STRPU, W4Z672_STRPU, W4Z8H0_STRPU
Cysteine transport, and Brush border membrane: W4XBJ6_STRPU, W4Y7F2_STRPU, W4YJX3_STRPU, W4Z1J1_STRPU, W4Z672_STRPU
Nucleoside H+ symporter, and Response to salt: W4XG31_STRPU, W4YMD1_STRPU, W4YQD8_STRPU, W4YU53_STRPU, W4Z7R0_STRPU
Mixed, incl. Mis6 , and Centromere-associated protein K: W4YI13_STRPU, W4YMY8_STRPU, W4YT77_STRPU, W4ZHQ6_STRPU, W4ZKP8_STRPU
RIP-mediated NFkB activation via ZBP1, and Nucleoside transport: W4X9G5_STRPU, W4XFR6_STRPU, W4Y5R0_STRPU, W4YID6_STRPU, W4YLY1_STRPU, W4ZCV5_STRPU
Riboflavin transport, and Heme signaling: W4XDN3_STRPU, W4XNJ8_STRPU, W4XNJ9_STRPU, W4XWK4_STRPU, W4XZD4_STRPU, W4XZD6_STRPU, W4Y7U8_STRPU, W4YAJ7_STRPU, W4YCI1_STRPU, W4YHV3_STRPU, W4YI75_STRPU, W4YKA1_STRPU, W4YKM0_STRPU, W4YMI4_STRPU, W4YMI5_STRPU, W4YY55_STRPU, W4ZAG9_STRPU
